Type II secretion/Type IV pili in Bradyrhizobium japonicum USDA 6

Genome GCF_000284375.1 (Alphaproteobacteria); 7 of 27 orthologous groups present.

- FimT, Type IV pilus assembly protein FimT or FimU (COG4970): BJ6T_RS17640 (WP_014493809.1, 174 aa)
- GspD, Type II/type III secretion systems/type IV pilus secretin GspD/PulD/PilQ/YscC/InvG/EscC/HrcC,GspD/ SctC family (COG1450): BJ6T_RS17620 (WP_014493805.1, 759 aa), BJ6T_RS38405 (WP_020608155.1, 230 aa)
- GspE, Type II secretion system/type IV pilus assembly ATPase GspE/PulE/PilB (COG2804): BJ6T_RS17625 (WP_014493806.1, 565 aa)
- GspF, Type II secretion system/type IV pilus membrane platform protein GspF/PulF/PilC (COG1459): BJ6T_RS17630 (WP_014493807.1, 403 aa)
- GspO, Type II secretion system/type IV prepilin peptidase GspO/PulO/PilD (COG1989): BJ6T_RS17615 (WP_202556875.1, 178 aa)
- GspO, Type II secretion system/type IV prepilin peptidase GspO/PulO/PilD (COG2165): BJ6T_RS17635 (WP_014493808.1, 151 aa)
- PilF, Type IV pilus assembly pilotin PilF, contains TPR repeats (COG3063): BJ6T_RS11415 (WP_014492506.1, 561 aa), BJ6T_RS42515 (WP_014492521.1, 301 aa)
Not found in this genome: EpsS (COG6003), GspC (COG3031), GspL (COG4972), GspM (COG3166), GspN (COG6001), GspS (COG6002), ComE (COG4796), PulJ (COG4795), PilO (COG3167), FimV (COG3170), PilA (COG4969), PilE (COG4968), PilJ (COG6004), PilT (COG2805), PilV (COG4967), PilW (COG4966), PilX (COG4726), PilY1 (COG3419), PilX2 (COG6006), PilY2 (COG6005)
